Fatty acid and lipid metabolism

Organism: Aegilops umbellulata
Source: Plant Reactome R-AUM-3906998; GO: lipid metabolic process (GO:0006629)

Inferred computationally, by protein orthology, from the curated rice pathway; names of forms and residue numbers follow that pathway's proteins.

Part of: Metabolism and regulation
Child pathways:
- Choline biosynthesis I (followed by: Choline biosynthesis III)
- Choline biosynthesis III
- Acyl-CoA synthetase pathway
- Cholesterol biosynthesis I
- Cholesterol biosynthesis II (via 24,25-dihydrolanosterol)
- Cholesterol biosynthesis III (via desmosterol)
- Glycolipid desaturation
- Lipid-A-precursor biosynthesis
- Cardiolipin biosynthesis
- Phospholipid biosynthesis I
- Sphingolipid metabolism

Genes (sub-pathways included) (71): AeUmb.TA1851.r1.1UG0001400, AeUmb.TA1851.r1.1UG0011290, AeUmb.TA1851.r1.1UG0016520, AeUmb.TA1851.r1.1UG0018280, AeUmb.TA1851.r1.1UG0019210, AeUmb.TA1851.r1.1UG0019380, AeUmb.TA1851.r1.1UG0030670, AeUmb.TA1851.r1.2UG0002340, AeUmb.TA1851.r1.2UG0005250, AeUmb.TA1851.r1.2UG0008550, AeUmb.TA1851.r1.2UG0013070, AeUmb.TA1851.r1.2UG0016280, AeUmb.TA1851.r1.2UG0023120, AeUmb.TA1851.r1.2UG0045550, AeUmb.TA1851.r1.3UG0000870, AeUmb.TA1851.r1.3UG0002140, AeUmb.TA1851.r1.3UG0014880, AeUmb.TA1851.r1.3UG0016030, AeUmb.TA1851.r1.3UG0019420, AeUmb.TA1851.r1.3UG0019850, AeUmb.TA1851.r1.3UG0021630, AeUmb.TA1851.r1.3UG0022110, AeUmb.TA1851.r1.3UG0022270, AeUmb.TA1851.r1.3UG0022510, AeUmb.TA1851.r1.3UG0033500, AeUmb.TA1851.r1.3UG0036860, AeUmb.TA1851.r1.3UG0040520, AeUmb.TA1851.r1.3UG0041540, AeUmb.TA1851.r1.3UG0041580, AeUmb.TA1851.r1.4UG0011220, AeUmb.TA1851.r1.4UG0012760, AeUmb.TA1851.r1.4UG0013610, AeUmb.TA1851.r1.4UG0013670, AeUmb.TA1851.r1.4UG0014720, AeUmb.TA1851.r1.4UG0017620, AeUmb.TA1851.r1.4UG0026320, AeUmb.TA1851.r1.4UG0031110, AeUmb.TA1851.r1.4UG0031560, AeUmb.TA1851.r1.4UG0033130, AeUmb.TA1851.r1.4UG0033860, AeUmb.TA1851.r1.4UG0039800, AeUmb.TA1851.r1.5UG0002150, AeUmb.TA1851.r1.5UG0010890, AeUmb.TA1851.r1.5UG0012770, AeUmb.TA1851.r1.5UG0016360, AeUmb.TA1851.r1.5UG0017800, AeUmb.TA1851.r1.5UG0021210, AeUmb.TA1851.r1.5UG0022260, AeUmb.TA1851.r1.5UG0023240, AeUmb.TA1851.r1.5UG0033930, AeUmb.TA1851.r1.5UG0041480, AeUmb.TA1851.r1.5UG0045260, AeUmb.TA1851.r1.5UG0051490, AeUmb.TA1851.r1.5UG0053160, AeUmb.TA1851.r1.5UG0053450, AeUmb.TA1851.r1.6UG0003360, AeUmb.TA1851.r1.6UG0004030, AeUmb.TA1851.r1.6UG0022040, AeUmb.TA1851.r1.6UG0027140, AeUmb.TA1851.r1.6UG0041990, AeUmb.TA1851.r1.6UG0043260, AeUmb.TA1851.r1.6UG0043270, AeUmb.TA1851.r1.6UG0043610, AeUmb.TA1851.r1.6UG0044560, AeUmb.TA1851.r1.7UG0017980, AeUmb.TA1851.r1.7UG0029250, AeUmb.TA1851.r1.7UG0029260, AeUmb.TA1851.r1.7UG0031230, AeUmb.TA1851.r1.7UG0048250, AeUmb.TA1851.r1.7UG0048810, AeUmb.TA1851.r1.7UG0054040